Cell cycle organisation > cytokinesis > preprophase microtubule organization
Brassica napus, MapMan bin assignment (PLAZA 5.0)

Identifier: 13.4.1
Parent bin: Cell cycle organisation > cytokinesis
Child terms with annotated genes: Cell cycle organisation > cytokinesis > preprophase microtubule organization > microtubule-associated protein (MOR1) (4); Cell cycle organisation > cytokinesis > preprophase microtubule organization > TON1-TRM-PP2A (TTP) preprophase band formation complex (64); Cell cycle organisation > cytokinesis > preprophase microtubule organization > mitosis division plane protein (TAN1) (3); Cell cycle organisation > cytokinesis > preprophase microtubule organization > microtubule orientation regulator (CLASP) (4); Cell cycle organisation > cytokinesis > preprophase microtubule organization > microtubule orientation-stabilizing factor (SABRE) (5); Cell cycle organisation > cytokinesis > preprophase microtubule organization > microtubule-based motor protein (Kinesin-14) (7)

Cell cycle organisation > cytokinesis > preprophase microtubule organization > microtubule-associated protein (MOR1) (4):
A05p10050 A03p19610 C03p22870 C04p12410

Cell cycle organisation > cytokinesis > preprophase microtubule organization > TON1-TRM-PP2A (TTP) preprophase band formation complex (64):
- A02p03110
- A02p05010
- A02p19130
- A03p08950
- A03p23660
- A03p32820
- A04p02550
- A04p32260
- A05p03070
- A05p10360
- A05p45060
- A06p07080
- A06p42500
- A07p12640
- A07p22390
- A07p24160
- A07p36410
- A08p27000
- A08p30300
- A09p17880
- A09p25040
- A09p25050
- A09p39520
- A09p48000
- A09p48020
- A09p51060
- A09p59790
- A09p62400
- A09p65070
- A10p20980
- A10p23390
- C01p04070
- C02p07800
- C02p10040
- C02p27090
- C02p31650
- C03p10420
- C03p28210
- C03p39940
- C03p72890
- C04p03700
- C04p33980
- C04p69760
- C05p08570
- C05p24940
- C06p22550
- C06p25470
- C06p30290
- C06p43830
- C07p18770
- C07p34700
- C07p34740
- C07p34760
- C08p18790
- C08p30240
- C08p33870
- C08p43220
- C08p48910
- C09p22230
- C09p32040
- C09p57910
- C09p59340
- C09p61530
- C09p75560

Cell cycle organisation > cytokinesis > preprophase microtubule organization > mitosis division plane protein (TAN1) (3):
- A05p42290
- BNapus_Darmor_BZH_scaffold_114p00170
- C05p61870

Cell cycle organisation > cytokinesis > preprophase microtubule organization > microtubule orientation regulator (CLASP) (4):
- A09p12740
- C07p00990
- A07p00540
- C09p15080

Cell cycle organisation > cytokinesis > preprophase microtubule organization > microtubule orientation-stabilizing factor (SABRE) (5):
C09p23100, C04p51730, C01p35900, A04p17040, A01p28350

Cell cycle organisation > cytokinesis > preprophase microtubule organization > microtubule-based motor protein (Kinesin-14) (7):
A02p10110, C09p32450, A09p25540, C01p23310, C02p16790, C09p45070, A10p11960
